L-lysine biosynthesis via DAP pathway in Methylobacterium nodulans ORS 2060

Class: Amino-acid biosynthesis. Proteins placed by automatic annotation (unreviewed entries).

Sub-pathway: (S)-tetrahydrodipicolinate from L-aspartate
Step 1 of 4: aspartate kinase (EC 2.7.2.4). Genes: Mnod_0110 (B8IUB2)
  L-aspartate + ATP = 4-phospho-L-aspartate + ADP [RHEA:23776]
Step 2 of 4: aspartate-semialdehyde dehydrogenase (EC 1.2.1.11). Genes: asd (Mnod_0238, B8I9M9)
  L-aspartate 4-semialdehyde + phosphate + NADP(+) = 4-phospho-L-aspartate + NADPH + H(+) [RHEA:24284]
Step 3 of 4: 4-hydroxy-tetrahydrodipicolinate synthase (EC 4.3.3.7). Genes: dapA (Mnod_1484, B8INF0), dapA (Mnod_8494, B8IW08)
  L-aspartate 4-semialdehyde + pyruvate = (2S,4S)-4-hydroxy-2,3,4,5-tetrahydrodipicolinate + H2O + H(+) [RHEA:34171]
Step 4 of 4: 4-hydroxy-tetrahydrodipicolinate reductase (EC 1.17.1.8). Genes: dapB (Mnod_0445, B8IC99)
  (S)-2,3,4,5-tetrahydrodipicolinate + NADP(+) + H2O = (2S,4S)-4-hydroxy-2,3,4,5-tetrahydrodipicolinate + NADPH + H(+) [RHEA:35331]
  (S)-2,3,4,5-tetrahydrodipicolinate + NAD(+) + H2O = (2S,4S)-4-hydroxy-2,3,4,5-tetrahydrodipicolinate + NADH + H(+) [RHEA:35323]

Sub-pathway: L-lysine from DL-2,6-diaminopimelate
Step 1 of 1: diaminopimelate decarboxylase (EC 4.1.1.20). Genes: lysA (Mnod_1682, B8IQX0)
  meso-2,6-diaminopimelate + H(+) = L-lysine + CO2 [RHEA:15101]
